# Protein modification > glycosylation > N-linked glycosylation > oligosaccharyl transferase (OST) complex > component OST3/6

Organism: Calamus simplicifolius
Source: MapMan bin assignment (PLAZA 5.0)

Genes assigned to this bin (1):
- CALSI_Maker00026305

Identifier: 18.1.1.5.3
Parent bin: Protein modification > glycosylation > N-linked glycosylation > oligosaccharyl transferase (OST) complex
